# RNA biosynthesis > organelle machinery > RNA polymerase activities > plastid-encoded RNA polymerase (PEP) complex > essential co-factor components > component FLN2

Organism: Arabidopsis thaliana
Source: MapMan bin assignment (PLAZA 5.0)

Genes assigned to this bin (1):
- FLN2 (fructokinase-like protein)

Identifier: 15.6.1.2.2.12
Parent bin: RNA biosynthesis > organelle machinery > RNA polymerase activities > plastid-encoded RNA polymerase (PEP) complex > essential co-factor components
